5-phospho-alpha-D-ribose 1-diphosphate biosynthesis in Legionella drancourtii LLAP12

Class: Metabolic intermediate biosynthesis. Proteins placed by automatic annotation (unreviewed entries).

Sub-pathway: 5-phospho-alpha-D-ribose 1-diphosphate from D-ribose 5-phosphate (route I)
Step 1 of 1: ribose-phosphate diphosphokinase (EC 2.7.6.1). Genes: prs (LDG_8145, G9ES72)
  D-ribose 5-phosphate + ATP = 5-phospho-alpha-D-ribose 1-diphosphate + AMP + H(+) [RHEA:15609]

Not placed at a step:
Member: phosphopentomutase (EC 5.4.2.7). Genes: deoB (LDG_7366, G9EQ23)
  alpha-D-ribose 1-phosphate = D-ribose 5-phosphate [RHEA:18793]
  2-deoxy-alpha-D-ribose 1-phosphate = 2-deoxy-D-ribose 5-phosphate [RHEA:27658]
